Galactose metabolism in Antarctobacter heliothermus DSM 11445
Subsystem of EMBL GEMs Antarctobacter heliothermus DSM 11445, a genome-scale metabolic model of Antarctobacter heliothermus DSM 11445. It holds 3 reactions and 1 gene.
The model file names no subsystems; reactions are grouped by the subsystem or pathway that their identifiers have in BiGG, VMH, KEGG or MetaCyc, so a group may be only a fragment of its pathway.

- H2O + Raffinose → D-Galactose + Sucrose in the cytosol. Raffinose galactohydrolase (EC 3.2.1.22), encoded by WP_089277020.1.
- H2O + Tryptophanyl-beta-D-glucuronide → D-Glucuronate + H+ + L-Tryptophan in the cytosol. Beta-glucuronidase (tryptophanyl), no gene assigned.
- L-Tryptophan + UDP-D-glucuronate ⇌ UDP + Tryptophanyl-beta-D-glucuronide in the cytosol. Glucuronosyltransferase (tryptophanyl), no gene assigned.